Organism: Terrabacter aerolatus. Proteins placed by automatic annotation (unreviewed entries).

Other members. Genes: TAE01_29380 (A0A512D3S9)

Pathway: protein glycosylation (protein modification) in Terrabacter aerolatus.
